Gut microbiome atlas model msp_0746: Valine, leucine and isoleucine degradation
Organism: unclassified Prevotella (metagenomic species pangenome msp_0746)
11 reactions.
The model file names no subsystems; reactions are grouped by the subsystem or pathway that their identifiers have in BiGG, VMH, KEGG or MetaCyc, so a group may be only a fragment of its pathway.

1. L-Leucine:2-oxoglutarate aminotransferase, EC 2.6.1.42, 2.6.1.6, 2.6.1.67
   2-Oxoglutarate + L-Leucine ⇌ L-Glutamate + 4MOP  (cytosol)

2. L-Valine:2-oxoglutarate aminotransferase, EC 2.6.1.42, 2.6.1.6
   2-Oxoglutarate + L-Valine ⇌ L-Glutamate + 3-Methyl-2-oxobutanoate  (cytosol)

3. L-Isoleucine:2-oxoglutarate aminotransferase, EC 2.6.1.42
   2-Oxoglutarate + L-Isoleucine ⇌ L-Glutamate + 3MOP  (cytosol)

4. L-3-Amino-isobutanoate:2-oxoglutarate aminotransferase, EC 2.6.1.22
   2-Oxoglutarate + L-3-Amino-isobutyrate ⇌ L-Glutamate + 3-Oxo-2-methylpropanoate  (cytosol)

5. (S)-Methylmalonate semialdehyde:NAD+ oxidoreductase, EC 1.2.1.3
   H2O + NAD + 3-Oxo-2-methylpropanoate → NADH + 2 H+ + Methylmalonate  (cytosol)

6. (S)-3-methyl-2-oxopentanoate:ferredoxin oxidoreductase(decarboxylating, EC 1.2.7.7
   CoA + 3MOP + 2 Oxidizedferredoxin ⇌ CO2 + H+ + 2-Methylbutyryl-CoA + 2 Reducedferredoxin  (cytosol)

7. 3-methyl-2-oxobutanoate:ferredoxin oxidoreductase(decarboxylating, EC 1.2.7.7
   CoA + 3-Methyl-2-oxobutanoate + 2 Oxidizedferredoxin ⇌ CO2 + H+ + Isobutyryl-CoA + 2 Reducedferredoxin  (cytosol)

8. 4-methyl-2-oxopentanoate:ferredoxin oxidoreductase (decarboxylating, EC 1.2.7.7
   CoA + 4MOP + 2 Oxidizedferredoxin ⇌ CO2 + H+ + Isovaleryl-CoA + 2 Reducedferredoxin  (cytosol)

9. Propanoyl-CoA:carbon-dioxide ligase (ADP-forming), EC 6.4.1.3
   ATP + Propionyl-CoA + H2CO3 → ADP + Phosphate + H+ + D-methylmalonyl-CoA  (cytosol)

10. 3-Methylbutanoyl-CoA:(acceptor) 2,3-oxidoreductase, EC 1.3.99.3, 1.3.99.10
   FADH2 + Dimethylacryloyl-CoA → FAD + Isovaleryl-CoA  (cytosol)

11. 3-Methylcrotonoyl-CoA:carbon-dioxide ligase (ADP-forming), EC 6.4.1.4
   ATP + H2CO3 + Dimethylacryloyl-CoA ⇌ ADP + Phosphate + H+ + 3-Methylglutaconyl-CoA  (cytosol)